# 676780986 targets

Organism: Sisymbrium irio
Source: PlantRegMap
Method: promoter motif matches that lie in conserved elements or pass the FunTFBS conservation filter

Targets with a functional binding site (FunTFBS) (38):
676713428 676714490 676714704 676715936 676723244 676726400 676726858 676731590 676731732 676731800 676732776 676734158 676735578 676735942 676737506 676738700 676742180 676744404 676745076 676749382 676755896 676757148 676759034 676759594 676760916
676761482 676763660 676764314 676775222 676779346 676786382 676786560 676787924 676792592 676792616 676793432 676793434 676793568

Targets with a motif in a conserved element (162):
676708302, 676708352, 676708968, 676709280, 676709552, 676709700, 676709702, 676711280, 676712764, 676713232, 676713978, 676714890, 676715240, 676715464, 676715506, 676715672, 676716306, 676717158, 676717980, 676717984, 676719756, 676720562, 676720594, 676720792, 676720794,
676720854, 676721180, 676721380, 676721640, 676721714, 676722074, 676722698, 676722786, 676723036, 676723854, 676724362, 676724758, 676725566, 676729212, 676729414, 676729624, 676730680, 676730846, 676731336, 676731762, 676732634, 676733064, 676733132, 676733158, 676733190,
676733272, 676733454, 676733800, 676734028, 676734718, 676734766, 676735294, 676737382, 676737424, 676737768, 676738368, 676738570, 676739336, 676739368, 676740556, 676740610, 676741298, 676741674, 676742182, 676742456, 676742562, 676742952, 676744556, 676745822, 676747830,
676748072, 676748268, 676748806, 676749404, 676749652, 676750322, 676751266, 676751834, 676751838, 676752014, 676752036, 676752118, 676752230, 676752488, 676752872, 676752876, 676753312, 676753464, 676753536, 676753790, 676754498, 676754910, 676755272, 676755684, 676755704,
676756792, 676757636, 676758040, 676758348, 676758642, 676758644, 676759178, 676760526, 676760882, 676761160, 676761872, 676762004, 676762354, 676762486, 676762590, 676763414, 676763428, 676764644, 676766086, 676769154, 676769600, 676771898, 676773428, 676773832, 676774524,
676774894, 676774976, 676775194, 676775968, 676776020, 676777832, 676777920, 676777922, 676780620, 676780920, 676782364, 676782594, 676782698, 676783030, 676783934, 676784370, 676784458, 676784490, 676784552, 676784626, 676785050, 676785706, 676786682, 676787694, 676787858,
676788186, 676788540, 676789134, 676789314, 676789360, 676789914, 676790678, 676791612, 676791648, 676792528, 676793290, 676794140
